Pinene, camphor and geraniol degradation - Psychrobacter sp. DAB_AL43B
KEGG pathway psyc00907
Organism: Psychrobacter sp. DAB_AL43B (Prokaryotes > Bacteria > other Gammaproteobacteria > Psychrobacter)
Projected from a reference pathway through KEGG orthologs, so not all of it need apply to this organism.
Class: Metabolism > Metabolism of terpenoids and polyketides

[Reactions]
  3-Hydroxy-3-(4-methylpent-3-en-1-yl)glutaryl-CoA => 7-Methyl-3-oxo-6-octenoyl-CoA. 3-Hydroxy-3-(4-methylpent-3-en-1-yl)glutaryl-CoA <=> 7-Methyl-3-oxo-6-octenoyl-CoA + Acetate (R08090, EC 4.1.3.4). Catalysed by hydroxymethylglutaryl-CoA lyase: mvaB (DABAL43B_0402).
  7-Methyl-3-oxo-6-octenoyl-CoA => 5-Methylhex-4-enoyl-CoA. 7-Methyl-3-oxo-6-octenoyl-CoA + CoA <=> 5-Methylhex-4-enoyl-CoA + Acetyl-CoA (R08091, EC 2.3.1.16). Catalysed by acetyl-CoA acyltransferase: fadA3 (DABAL43B_2536).
  (2E)-5-Methylhexa-2,4-dienoyl-CoA => 3-Hydroxy-5-methylhex-4-enoyl-CoA. (2E)-5-Methylhexa-2,4-dienoyl-CoA + H2O <=> 3-Hydroxy-5-methylhex-4-enoyl-CoA (R08093, EC 4.2.1.17). Catalysed by 3-hydroxyacyl-CoA dehydrogenase / enoyl-CoA hydratase / 3-hydroxybutyryl-CoA epimerase: DABAL43B_1139, fadB1 (DABAL43B_1517); 3-hydroxyacyl-CoA dehydrogenase / enoyl-CoA hydratase / 3-hydroxybutyryl-CoA epimerase / enoyl-CoA isomerase: fadB3 (DABAL43B_2537).
  3-Hydroxy-5-methylhex-4-enoyl-CoA => 5-Methyl-3-oxo-4-hexenoyl-CoA. 3-Hydroxy-5-methylhex-4-enoyl-CoA + NAD+ <=> 5-Methyl-3-oxo-4-hexenoyl-CoA + NADH + H+ (R08094, EC 1.1.1.35). Catalysed by 3-hydroxyacyl-CoA dehydrogenase / enoyl-CoA hydratase / 3-hydroxybutyryl-CoA epimerase: DABAL43B_1139, fadB1; 3-hydroxyacyl-CoA dehydrogenase / enoyl-CoA hydratase / 3-hydroxybutyryl-CoA epimerase / enoyl-CoA isomerase: fadB3.
  5-Methyl-3-oxo-4-hexenoyl-CoA => 3-Methylcrotonyl-CoA. 5-Methyl-3-oxo-4-hexenoyl-CoA + CoA <=> 3-Methylcrotonyl-CoA + Acetyl-CoA (R08095, EC 2.3.1.16). Catalysed by acetyl-CoA acyltransferase: fadA3.
  cis-2-Methyl-5-isopropylhexa-2,5-dienoyl-CoA => 3-Hydroxy-2,6-dimethyl-5-methylene-heptanoyl-CoA. cis-2-Methyl-5-isopropylhexa-2,5-dienoyl-CoA + H2O <=> 3-Hydroxy-2,6-dimethyl-5-methylene-heptanoyl-CoA (R06411, EC 4.2.1.17). Catalysed by 3-hydroxyacyl-CoA dehydrogenase / enoyl-CoA hydratase / 3-hydroxybutyryl-CoA epimerase: DABAL43B_1139, fadB1; 3-hydroxyacyl-CoA dehydrogenase / enoyl-CoA hydratase / 3-hydroxybutyryl-CoA epimerase / enoyl-CoA isomerase: fadB3.
  trans-2-Methyl-5-isopropylhexa-2,5-dienoyl-CoA => 3-Hydroxy-2,6-dimethyl-5-methylene-heptanoyl-CoA. trans-2-Methyl-5-isopropylhexa-2,5-dienoyl-CoA + H2O <=> 3-Hydroxy-2,6-dimethyl-5-methylene-heptanoyl-CoA (R06412, EC 4.2.1.17). Catalysed by 3-hydroxyacyl-CoA dehydrogenase / enoyl-CoA hydratase / 3-hydroxybutyryl-CoA epimerase: DABAL43B_1139, fadB1; 3-hydroxyacyl-CoA dehydrogenase / enoyl-CoA hydratase / 3-hydroxybutyryl-CoA epimerase / enoyl-CoA isomerase: fadB3.
